# RNA processing > pre-RNA splicing > spliceosome-associated non-snRNP MOS4-associated complex (MAC) > associated components > component MOS2

Organism: Glycine max
Source: MapMan bin assignment (MapMan store resource 533)

Genes assigned to this bin (3):
- LOC100785211 (G-patch domain-containing protein)
- LOC100784934 (protein MOS2)
- LOC100784983 (protein MOS2)

Identifier: 16.1.3.2.8
Parent bin: RNA processing > pre-RNA splicing > spliceosome-associated non-snRNP MOS4-associated complex (MAC) > associated components
